A KEGG organism pathway
Organism: Desulforamulus ruminis (Prokaryotes > Bacteria > Clostridia > Desulforamulus)
Genes are placed on KEGG's reference pathway by orthology. The organism may not use every step.

[Interactions and regulation (reference wiring, genes placed by orthology)]
- Desru_3171 [iscS] activates Desru_0436 [tusA]/Desru_0979 [tusA].
- Desru_0134 [thiS] activates Desru_0137 [thiF].

[Genes]
- Desru_3171: cysteine desulfurase NifS [K04487; EC 2.8.1.7]
- Desru_0436: SirA-like domain-containing protein [K04085; EC 2.8.1.-]
- Desru_0979: SirA-like domain-containing protein [K04085; EC 2.8.1.-]
- Desru_3169: tRNA (5-methylaminomethyl-2-thiouridylate)-methyltransferase [K00566; EC 2.8.1.13]
- Desru_1391: molybdenum cofactor biosynthesis protein A [K03639; EC 4.1.99.22]
- Desru_1388: thiamineS protein [K03636]
- Desru_1392: molybdenum cofactor biosynthesis protein C [K03637; EC 4.6.1.17]
- Desru_0756: molybdenum cofactor synthesis domain protein [K03831; EC 2.7.7.75]
- Desru_0134: thiamine biosynthesis protein ThiS [K03154]
- Desru_0137: thiamine biosynthesis protein ThiF [K03148; EC 2.7.7.73]

Name of this pathway: Sulfur relay system - Desulforamulus ruminis
KEGG pathway dru04122
Class: Genetic Information Processing > Folding, sorting and degradation
